Pyrimidine synthesis in Lactobacillus delbrueckii subsp lactis DSM 20072
Subsystem of AGORA2 Lactobacillus delbrueckii subsp lactis DSM 20072, a genome-scale metabolic model of Lactobacillus delbrueckii subsp lactis DSM 20072, version 2.01. It holds 21 reactions and 12 genes.
Reactions are grouped by the subsystem they have in other AGORA2 strains.

1. Carbamoyl-Phosphate Synthase (Glutamine-Hydrolysing) (CBPS), EC 6.3.5.5
   2 ATP + L-glutamine + Water + Bicarbonate -> 2 ADP + Carbamoyl phosphate + L-glutamate + 2 proton + hydrogenphosphate  (cytoplasm)
   Genes: (HMPREF5505_RS00615 or HMPREF5505_RS00390) and (HMPREF5505_RS00620 or HMPREF5505_RS00385)

2. aspartate carbamoyltransferase (ASPCT), EC 2.1.3.2
   L-aspartate + Carbamoyl phosphate -> N-Carbamoyl-L-aspartate + proton + hydrogenphosphate  (cytoplasm)
   Genes: HMPREF5505_RS00470

3. Dihydroorotase (DHORTS), EC 3.5.2.3
   (S)-dihydroorotate + Water <-> N-Carbamoyl-L-aspartate + proton  (cytoplasm)
   Genes: HMPREF5505_RS00475

4. CTP Synthase (Glutamine) (CTPS2), EC 6.3.4.2
   ATP + L-glutamine + Water + UTP -> ADP + CTP + L-glutamate + 2 proton + hydrogenphosphate  (cytoplasm)
   Genes: HMPREF5505_RS06760

5. dihydoorotic acid dehydrogenase NAD (DHORD6)
   (S)-dihydroorotate + Nicotinamide adenine dinucleotide <-> proton + Nicotinamide adenine dinucleotide - reduced + Orotate  (cytoplasm)
   Genes: HMPREF5505_RS02265

6. Orotidine-5-phosphate pyrophosphate phosphoribosyltransferase (OROTPT), EC 2.4.2.10
   Orotate + 5-Phospho-alpha-D-ribose 1-diphosphate -> Orotidine 5-phosphate + Diphosphate  (cytoplasm)
   Genes: HMPREF5505_RS02275

7. Orotidine-5-Phosphate Decarboxylase (OMPDC), EC 4.1.1.23
   proton + Orotidine 5-phosphate -> Carbon dioxide + UMP  (cytoplasm)
   Genes: HMPREF5505_RS02270

8. Uridine Kinase (ATP:Uridine) (URIK1), EC 2.7.1.213, 2.7.1.48
   ATP + Uridine -> ADP + proton + UMP  (cytoplasm)
   Genes: HMPREF5505_RS07510 or HMPREF5505_RS07515

9. cytidine kinase (dCTP:Cytidine) (URIK10), EC 2.7.1.48
   Cytidine + dCTP -> CMP + dCDP + proton  (cytoplasm)
   Genes: HMPREF5505_RS07510 or HMPREF5505_RS07515

10. cytidine kinase (dUTP:Cytidine) (URIK11), EC 2.7.1.48
   Cytidine + dUTP -> CMP + dUDP + proton  (cytoplasm)
   Genes: HMPREF5505_RS07510 or HMPREF5505_RS07515

11. cytidine kinase (dATP:Cytidine) (URIK12), EC 2.7.1.48
   Cytidine + dATP -> CMP + dADP + proton  (cytoplasm)
   Genes: HMPREF5505_RS07510 or HMPREF5505_RS07515

12. cytidine kinase (dGTP:Cytidine) (URIK13), EC 2.7.1.48
   Cytidine + dGTP -> CMP + dGDP + proton  (cytoplasm)
   Genes: HMPREF5505_RS07515 or HMPREF5505_RS07510

13. cytidine kinase (dTTP:Cytidine) (URIK14), EC 2.7.1.48
   Cytidine + dTTP -> CMP + dTDP + proton  (cytoplasm)
   Genes: HMPREF5505_RS07515 or HMPREF5505_RS07510

14. uridine kinase (GTP:Uridine) (URIK2), EC 2.7.1.48
   GTP + Uridine -> GDP + proton + UMP  (cytoplasm)
   Genes: HMPREF5505_RS07515 or HMPREF5505_RS07510

15. uridine kinase (ITP:Uridine) (URIK3), EC 2.7.1.48
   ITP(3-) + Uridine -> proton + IDP(3-) + UMP  (cytoplasm)
   Genes: HMPREF5505_RS07515 or HMPREF5505_RS07510

16. uridine kinase (UTP:Uridine) (URIK4), EC 2.7.1.48
   Uridine + UTP -> proton + UDP + UMP  (cytoplasm)
   Genes: HMPREF5505_RS07510 or HMPREF5505_RS07515

17. uridine kinase (dCTP:Uridine) (URIK5), EC 2.7.1.48
   dCTP + Uridine -> dCDP + proton + UMP  (cytoplasm)
   Genes: HMPREF5505_RS07515 or HMPREF5505_RS07510

18. uridine kinase (dUTP:Uridine) (URIK6), EC 2.7.1.48
   dUTP + Uridine -> dUDP + proton + UMP  (cytoplasm)
   Genes: HMPREF5505_RS07510 or HMPREF5505_RS07515

19. uridine kinase (dATP:Uridine) (URIK7), EC 2.7.1.48
   dATP + Uridine -> dADP + proton + UMP  (cytoplasm)
   Genes: HMPREF5505_RS07515 or HMPREF5505_RS07510

20. uridine kinase (dGTP:Uridine) (URIK8), EC 2.7.1.48
   dGTP + Uridine -> dGDP + proton + UMP  (cytoplasm)
   Genes: HMPREF5505_RS07515 or HMPREF5505_RS07510

21. uridine kinase (dTTP:Uridine) (URIK9), EC 2.7.1.48
   dTTP + Uridine -> dTDP + proton + UMP  (cytoplasm)
   Genes: HMPREF5505_RS07510 or HMPREF5505_RS07515

Genes: HMPREF5505_RS00470, HMPREF5505_RS00615, HMPREF5505_RS00390, HMPREF5505_RS00620, HMPREF5505_RS00385, HMPREF5505_RS06760, HMPREF5505_RS02265, HMPREF5505_RS00475, HMPREF5505_RS02270, HMPREF5505_RS02275, HMPREF5505_RS07510, HMPREF5505_RS07515